L-isoleucine biosynthesis in Sedimentisphaera salicampi

Class: Amino-acid biosynthesis. Proteins placed by automatic annotation (unreviewed entries).

Sub-pathway: 2-oxobutanoate from pyruvate
Step 1 of 3: (R)-citramalate synthase (EC 2.3.3.21). Genes: leuA_2 (STSP1_00838, A0A1W6LL20)
  pyruvate + acetyl-CoA + H2O = (3R)-citramalate + CoA + H(+) [RHEA:19045]

Sub-pathway: L-isoleucine from 2-oxobutanoate
Step 1 of 4: acetolactate synthase (EC 2.2.1.6). Genes: ilvH (STSP1_01156, A0A1W6LLX1), ilvB (STSP1_01157, A0A1W6LLY0)
  2 pyruvate + H(+) = (2S)-2-acetolactate + CO2 [RHEA:25249]
Step 2 of 4: ketol-acid reductoisomerase (NADP(+)) (EC 1.1.1.86); ketol-acid reductoisomerase [NAD(P)(+)] (EC 1.1.1.383). Genes: ilvC (STSP1_01155, A0A1W6LLZ9)
  (2R)-2,3-dihydroxy-3-methylbutanoate + NADP(+) = (2S)-2-acetolactate + NADPH + H(+) [RHEA:22068]
  (2R,3R)-2,3-dihydroxy-3-methylpentanoate + NADP(+) = (S)-2-ethyl-2-hydroxy-3-oxobutanoate + NADPH + H(+) [RHEA:13493]
Step 3 of 4: dihydroxy-acid dehydratase (EC 4.2.1.9). Genes: ilvD (STSP1_01771, A0A1W6LNP6)
  (2R,3R)-2,3-dihydroxy-3-methylpentanoate = (S)-3-methyl-2-oxopentanoate + H2O [RHEA:27694]
  (2R)-2,3-dihydroxy-3-methylbutanoate = 3-methyl-2-oxobutanoate + H2O [RHEA:24809]
Step 4 of 4: branched-chain-amino-acid transaminase (EC 2.6.1.42). Genes: ilvE (STSP1_00006, A0A1W6LIS6)
  L-leucine + 2-oxoglutarate = 4-methyl-2-oxopentanoate + L-glutamate [RHEA:18321]
  L-valine + 2-oxoglutarate = 3-methyl-2-oxobutanoate + L-glutamate [RHEA:24813]
  L-isoleucine + 2-oxoglutarate = (S)-3-methyl-2-oxopentanoate + L-glutamate [RHEA:24801]
